EMBL GEMs Frischella perrara PEB0191: Cysteine Metabolism
Organism: Frischella perrara PEB0191
13 reactions and 18 genes.
The model file names no subsystems; reactions are grouped by the subsystem or pathway that their identifiers have in BiGG, VMH, KEGG or MetaCyc, so a group may be only a fragment of its pathway.

reaction | equation | compartment | EC | gene rule | PMID
AMPTASECG: Alanyl aminopeptidase (cys-gly) | Cys-Gly + H2O => L-Cysteine + Glycine | cytosol | 3.4.13.18 | WP_039103300.1 or WP_039104619.1 or WP_039104889.1 or WP_039105539.1 or WP_039106344.1 | -
CYSDS: Cysteine Desulfhydrase | L-Cysteine + H2O => Hydrogen sulfide + Ammonium + Pyruvate | cytosol | 4.4.1.8 | WP_052236651.1 | -
CYSS: Cysteine synthase | O-Acetyl-L-serine + Hydrogen sulfide => Acetate + L-Cysteine + H+ | cytosol | 2.5.1.65 | WP_039104757.1 | -
CYSDSF: Cysteine desulfurase | L-Cysteine => L-Alanine + Sulfur | cytosol | - | WP_039103300.1 | -
SADT2: Sulfate adenyltransferase | ATP + GTP + H2O + Sulfate => Adenosine 5'-phosphosulfate + GDP + Phosphate + Diphosphate | cytosol | 2.7.7.4 | WP_039105709.1 | -
ADSK: Adenylyl-sulfate kinase | Adenosine 5'-phosphosulfate + ATP => ADP + H+ + 3'-Phosphoadenylyl sulfate | cytosol | 2.7.1.25 | WP_039103426.1 | -
PAPSR: Phosphoadenylyl-sulfate reductase (thioredoxin) | 3'-Phosphoadenylyl sulfate + Reduced thioredoxin => 2 H+ + Adenosine 3',5'-bisphosphate + Sulfite + Oxidized thioredoxin | cytosol | 1.8.4.8 | WP_039105121.1 or WP_039106017.1 or (WP_039105121.1 and WP_039106017.1) or (WP_039105188.1 and WP_039106017.1) | -
BPNT: 3',5'-bisphosphate nucleotidase | H2O + Adenosine 3',5'-bisphosphate => AMP + Phosphate | cytosol | 3.1.3.7 | - | -
SULR: Sulfite reductase  NADPH2 | 5 H+ + 3 NADPH + Sulfite => 3 H2O + Hydrogen sulfide + 3 NADP+ | cytosol | 1.8.1.2 | WP_039106014.1 and WP_082018315.1 | -
PAPSR2: Phosphoadenylyl-sulfate reductase (glutaredoxin) | Glutaredoxin (reduced) + 3'-Phosphoadenylyl sulfate => Glutaredoxin (oxidized) + 2 H+ + Adenosine 3',5'-bisphosphate + Sulfite | cytosol | 1.8.4.8 | WP_039104339.1 or WP_039104777.1 or WP_039106017.1 or (WP_039104339.1 and WP_039106017.1) or (WP_039104777.1 and WP_039106017.1) | -
SERAT: Serine O-acetyltransferase | Acetyl-CoA + L-Serine <=> O-Acetyl-L-serine + CoA | cytosol | 2.3.1.30 | WP_039106222.1 | -
SLCYSS: O-acetyl-L-serine sulfhydrylase | O-Acetyl-L-serine + Thiosulfate => Acetate + S-Sulfo-L-cysteine | cytosol | 2.5.1.47 | WP_039105888.1 | -
SCYSSL: S-sulfo-L-cysteine sulfite lyase | 2 Reduced glutathione + S-Sulfo-L-cysteine => L-Cysteine + Oxidized glutathione + H+ + Sulfite | cytosol | - | - | -

Genes: WP_039103426.1, WP_039103300.1, WP_039104619.1, WP_039104889.1, WP_039105539.1, WP_039106344.1, WP_052236651.1, WP_039104757.1, WP_039105121.1, WP_039106017.1, WP_039105188.1, WP_039104339.1, WP_039104777.1, WP_039105709.1, WP_039106222.1, WP_039105888.1, WP_039106014.1, WP_082018315.1